Organism: Yersinia thracica. Proteins placed by automatic annotation (unreviewed entries).

Other members. Genes: arnT (ERS008472_02929, A0A0T9Q8Q1)

Pathway: 4-amino-4-deoxy-beta-L-arabinose-lipid A biosynthesis (lipopolysaccharide metabolism) in Yersinia thracica.
